A KEGG organism pathway
Organism: Hoeflea alexandrii (Prokaryotes > Bacteria > Alphaproteobacteria > Hoeflea)
Projected from a reference pathway through KEGG orthologs, so not all of it need apply to this organism.
Only part of this genome's gene assignments is listed here.

Interactions and regulation (reference wiring, genes placed by orthology):
* Key: -> activation, -| inhibition, => induced expression, =| repressed expression, --- binding, -+- dissociation, ..> indirect effect, -/- lost interaction, ... state change.
* lpxA -> KDO2-lipid A

Genes:
* lpxA (ABWH89_16045): UDP-N-acetylglucosamine acyltransferase [K00677; EC 2.3.1.129]
* ABWH89_19065: efflux RND transporter periplasmic adaptor subunit [K03585]
* ABWH89_22605: efflux RND transporter periplasmic adaptor subunit [K03585]

Name of this pathway: Cationic antimicrobial peptide (CAMP) resistance - Hoeflea alexandrii
KEGG pathway hoax01503
Class: Human Diseases > Drug resistance: antimicrobial
